Organism: Vagococcus teuberi. Proteins placed by automatic annotation (unreviewed entries).

Sub-pathway: UDP-N-acetyl-alpha-D-glucosamine from N-acetyl-alpha-D-glucosamine 1-phosphate
Step 1 of 1: UDP-N-acetylglucosamine diphosphorylase (EC 2.7.7.23); glucosamine-1-phosphate N-acetyltransferase (EC 2.3.1.157). Genes: glmU (BHY08_02080, A0A1J0A8D4)
  N-acetyl-alpha-D-glucosamine 1-phosphate + UTP + H(+) = UDP-N-acetyl-alpha-D-glucosamine + diphosphate [RHEA:13509]
  alpha-D-glucosamine 1-phosphate + acetyl-CoA = N-acetyl-alpha-D-glucosamine 1-phosphate + CoA + H(+) [RHEA:13725]

Pathway: UDP-N-acetyl-alpha-D-glucosamine biosynthesis (nucleotide-sugar biosynthesis) in Vagococcus teuberi.
